Protoheme biosynthesis in Leptospira fletcheri

Class: Porphyrin-containing compound metabolism. Proteins placed by automatic annotation (unreviewed entries).

Sub-pathway: protoheme from protoporphyrin-IX
Step 1 of 1: protoporphyrin ferrochelatase (EC 4.98.1.1); coproporphyrin ferrochelatase (EC 4.99.1.9). Genes: hemH (EHO60_12225, A0A4V3JD64)
  heme b + 2 H(+) = protoporphyrin IX + Fe(2+) [RHEA:22584]
  Fe-coproporphyrin III + 2 H(+) = coproporphyrin III + Fe(2+) [RHEA:49572]

Not placed at a step:
Member: coproporphyrinogen III oxidase (coproporphyrin-forming) (EC 1.3.3.15). Genes: hemG (EHO60_12235, A0A4R9GB04)
  coproporphyrinogen III + 3 O2 = coproporphyrin III + 3 H2O2 [RHEA:43436]
